A KEGG organism pathway
Organism: Jonesia denitrificans (Prokaryotes > Bacteria > Actinomycetota > Jonesia)
Derived from the reference map by orthology, which does not show that the pathway is active here.

[Interactions and regulation (reference wiring, genes placed by orthology)]
  Jden_2004 [cheA] activates Jden_1998 [cheY]/Jden_2000 [cheY] and Jden_2002 [cheB] by phosphorylation.
  Jden_2002 [cheB] activates and inhibits Jden_0359 [mcp] group (Jden_0359 [mcp], Jden_0360 [mcp], Jden_0421 [mcp], Jden_0673 [mcp], Jden_1961 [mcp], Jden_1995 [mcp], Jden_2472 [mcp]) by demethylation.
  Jden_0359 [mcp] group activates the complex of Jden_2003 [cheW] + Jden_2004 [cheA].
  Jden_1998 [cheY]/Jden_2000 [cheY] acts indirectly on the complex of Jden_2013 [fliN] + Jden_2014 [fliM] + Jden_2026 [fliG].
  The complex of Jden_2013 [fliN] + Jden_2014 [fliM] + Jden_2026 [fliG] acts indirectly on the complex of Jden_2017 [motA] + Jden_2016 [motB].
  Jden_2001 [cheR] activates and inhibits Jden_0359 [mcp] group by methylation.
  Jden_1999 [cheX] inhibits Jden_1998 [cheY]/Jden_2000 [cheY] by dephosphorylation.
  Jden_2013 [fliN] inhibits Jden_1998 [cheY]/Jden_2000 [cheY] by dephosphorylation.

[Genes]
  Jden_0359: methyl-accepting chemotaxis sensory transducer [K03406]
  Jden_0360: methyl-accepting chemotaxis sensory transducer [K03406]
  Jden_0421: methyl-accepting chemotaxis sensory transducer [K03406]
  Jden_0673: methyl-accepting chemotaxis sensory transducer with Cache sensor [K03406]
  Jden_1961: methyl-accepting chemotaxis sensory transducer [K03406]
  Jden_1995: methyl-accepting chemotaxis sensory transducer [K03406]
  Jden_2472: methyl-accepting chemotaxis sensory transducer with GAF sensor [K03406]
  Jden_2004: CheA signal transduction histidine kinase [K03407; EC 2.7.13.3]
  Jden_2003: CheW protein [K03408]
  Jden_1998: response regulator receiver protein [K03413]
  Jden_2000: response regulator receiver protein [K03413]
  Jden_1999: hypothetical protein [K03409]
  Jden_2002: response regulator receiver modulated CheB methylesterase [K03412; EC 3.1.1.61, 3.5.1.44]
  Jden_2001: MCP methyltransferase, CheR-type [K00575; EC 2.1.1.80]
  Jden_2026: flagellar motor switch protein FliG [K02410]
  Jden_2014: flagellar motor switch protein FliM [K02416]
  Jden_2013: flagellar motor switch protein FliN [K02417]
  Jden_2017: MotA/TolQ/ExbB proton channel [K02556]
  Jden_2016: OmpA/MotB domain protein [K02557]

This pathway is Bacterial chemotaxis - Jonesia denitrificans.
KEGG pathway jde02030
Class: Cellular Processes > Cell motility

Chemotaxis is the process by which cells sense chemical gradients in their environment and then move towards more favorable conditions. In chemotaxis, events at the receptors control autophosphorylation of the CheA histidine kinase, and the phosphohistidine is the substrate for the response regulator CheY, which catalyzes the transfer of the phosphoryl group to a conserved aspartate. The resulting CheY-P can interact with the switch mechanism in the motor. This interaction causes a change in behavior, such as in direction or speed of rotation of flagella.
